# Glycine, serine and threonine metabolism - Candidatus Nitrosocosmicus oleophilus
KEGG pathway taa00260
Organism: Candidatus Nitrosocosmicus oleophilus (Prokaryotes > Archaea > Nitrososphaerota > Nitrosocosmicus)
Derived from the reference map by orthology, which does not show that the pathway is active here.
Class: Metabolism > Amino acid metabolism

[Threonine biosynthesis, aspartate => homoserine => threonine (module M00018, complete in this genome)]
Step 1: L-Aspartate => 4-Phospho-L-aspartate. ATP + L-Aspartate <=> ADP + 4-Phospho-L-aspartate (R00480, EC 2.7.2.4). Catalysed by aspartate kinase: NMY3_03366, thrA (NMY3_03532).
Step 2: 4-Phospho-L-aspartate => L-Aspartate 4-semialdehyde. L-Aspartate 4-semialdehyde + Orthophosphate + NADP+ <=> 4-Phospho-L-aspartate + NADPH + H+ (R02291, EC 1.2.1.11). Catalysed by aspartate-semialdehyde dehydrogenase: asd2 (NMY3_03723).
Step 3: L-Aspartate 4-semialdehyde <=> L-Homoserine. L-Homoserine + NAD+ <=> L-Aspartate 4-semialdehyde + NADH + H+ (R01773, EC 1.1.1.3). Catalysed by homoserine dehydrogenase: hom (NMY3_02361). Alternatively: L-Homoserine + NADP+ <=> L-Aspartate 4-semialdehyde + NADPH + H+ (R01775, EC 1.1.1.3). Catalysed by homoserine dehydrogenase: hom.
Step 4: L-Homoserine => O-Phospho-L-homoserine. ATP + L-Homoserine <=> ADP + O-Phospho-L-homoserine (R01771, EC 2.7.1.39). Catalysed by homoserine kinase: thrB (NMY3_00897).
Step 5: O-Phospho-L-homoserine => L-Threonine. O-Phospho-L-homoserine + H2O <=> L-Threonine + Orthophosphate (R01466, EC 4.2.3.1). Catalysed by threonine synthase: thrC_1 (NMY3_00486), thrC_2 (NMY3_02322).

[Serine biosynthesis, glycerate-3P => serine (module M00020, partly present)]
Step 1: 3-Phospho-D-glycerate <=> 3-Phosphonooxypyruvate. 3-Phospho-D-glycerate + NAD+ <=> 3-Phosphonooxypyruvate + NADH + H+ (R01513, EC 1.1.1.95). Catalysed by D-3-phosphoglycerate dehydrogenase / 2-oxoglutarate reductase: hprA (NMY3_01108), slcC_1 (NMY3_01264), slcC_2 (NMY3_03411).
Step 2: 3-Phosphonooxypyruvate <=> O-Phospho-L-serine. Reaction R04173. No gene is listed for this step.
Step 3: O-Phospho-L-serine => L-Serine. O-Phospho-L-serine + H2O <=> L-Serine + Orthophosphate (R00582, EC 3.1.3.3). Catalysed by phosphoserine phosphatase: serB_1 (NMY3_02365), serB_2 (NMY3_02750).

[Further reactions]
  Glycine <=> L-Serine. 5,10-Methylenetetrahydrofolate + Glycine + H2O <=> Tetrahydrofolate + L-Serine (R00945, EC 2.1.2.1). Catalysed by glycine hydroxymethyltransferase: glyA (NMY3_00797).
  L-Serine => Pyruvate. L-Serine <=> Pyruvate + Ammonia (R00220, EC 4.3.1.19). Catalysed by threonine dehydratase: tdcB_1 (NMY3_02161), tdcB_2 (NMY3_02632).
  Glycine <=> L-2-Amino-3-oxobutanoic acid. Acetyl-CoA + Glycine <=> CoA + L-2-Amino-3-oxobutanoic acid (R00371, EC 2.3.1.29). Catalysed by glycine C-acetyltransferase: bioF (NMY3_02314).
  L-Threonine => 2-Oxobutanoate. L-Threonine <=> 2-Oxobutanoate + Ammonia (R00996, EC 4.3.1.19). Catalysed by threonine dehydratase: tdcB_1, tdcB_2.
  L-Serine => L-Tryptophan. L-Serine + Indoleglycerol phosphate <=> L-Tryptophan + D-Glyceraldehyde 3-phosphate + H2O (R02722, EC 4.2.1.20). Catalysed by tryptophan synthase alpha chain: trpA (NMY3_02467); tryptophan synthase beta chain: trpB (NMY3_02468).
  D-Glycerate => 2-Phospho-D-glycerate. D-Glycerate + ATP <=> 2-Phospho-D-glycerate + ADP (R08572, EC 2.7.1.165). Catalysed by glycerate 2-kinase: ttuD (NMY3_02325).
  2-Phospho-D-glycerate <=> 3-Phospho-D-glycerate (R01518, EC 5.4.2.11, 5.4.2.12). Catalysed by 2,3-bisphosphoglycerate-dependent phosphoglycerate mutase: pspB (NMY3_01255); 2,3-bisphosphoglycerate-independent phosphoglycerate mutase: NMY3_02353.

[Other genes on the map]
  gcvH (NMY3_03259): Glycine cleavage system H protein [K02437]

[Modules complete in this genome]
  Threonine biosynthesis, aspartate => homoserine => threonine (M00018)
